MapMan bin: Carbohydrate metabolism > starch metabolism > degradation > sugar translocation > glucose transporter (GlcT)
Species: Petunia axillaris
Database: MapMan bin assignment (PLAZA 5.0)
Identifier: 3.2.3.4.2
Parent bin: Carbohydrate metabolism > starch metabolism > degradation > sugar translocation

Genes assigned to this bin (1):
- Peaxi162Scf00394g00813
